One subsystem of 2508708.3 (emmamglass/ProbioticsAndWomensHealth), a genome-scale metabolic model of Lactobacillus mulieris: 9 reactions and 10 genes.
The model file names no subsystems; reactions are grouped by the subsystem or pathway that their identifiers have in BiGG, VMH, KEGG or MetaCyc, so a group may be only a fragment of its pathway.
Gene identifiers with a prefix, such as lje:BUE77_02860, appear to be sequence matches in KEGG and can belong to other species.

reaction | equation | compartment | EC | gene rule | PMID
6-Methylthiopurine 5'-Monophosphate Ribonucleotide:Diphosphate Phospho-D-Ribosyltransferase | PRPP + 6-Methylmercaptopurine ⇌ 6-Methylthioinosine-5'-monophosphate + PPi + H+ | cytosol | 2.4.2.8 | lje:BUE77_02860 | -
6-Thioinosine 5'-Monophosphate:Diphosphate Phospho-D-Ribosyltransferase | Mercaptopurine + PRPP ⇌ 6-Thioinosine 5'-monophosphate + PPi + H+ | cytosol | 2.4.2.8 | lje:BUE77_02860 | -
6-thioinosine 5'-monophosphate:NAD+ oxidoreductase | H2O + NAD + 6-Thioinosine 5'-monophosphate ⇌ 6-Thioxanthine 5'-monophosphate + NADH + H+ | cytosol | 1.1.1.205 | sdv:BN159_3649 or lje:BUE77_02690 | -
6-Thioxanthine 5'-Monophosphate:L-Glutamine Amido-Ligase (Amp-Forming) | 6-Thioxanthine 5'-monophosphate + H2O + ATP + L-Glutamine ⇌ 6-Thioguanosine monophosphate + PPi + AMP + L-Glutamate + 3 H+ | cytosol | 6.3.5.2 | lje:BUE77_01600 or lpp:lpp2859 | -
6-Thioguanosine Monophosphate:Diphosphate Phospho-D-Ribosyltransferase | Thioguanine + PRPP ⇌ 6-Thioguanosine monophosphate + PPi + H+ | cytosol | 2.4.2.8 | lje:BUE77_02860 | -
ATP:5-fluorodeoxyuridine 5'-phosphotransferase | Floxuridine + ATP ⇌ 5-Fluorodeoxyuridine monophosphate + ADP + H+ | cytosol | 2.7.1.21 | lje:BUE77_06095 | -
5'-deoxy-5-fluorocytidine aminohydrolase | 5'-Deoxy-5-fluorocytidine + H2O + H+ ⇌ Doxifluridine + NH3 | cytosol | 3.5.4.5 | lje:BUE77_04325 or sagp:V193_04415 | -
5-fluorouridine:phosphate alpha-D-ribosyltransferase | 5-FU + Ribose 1-phosphate → 5-Fluorouridine + Phosphate | cytosol | 2.4.2.3 | atm:ANT_25940 | -
ATP:5-fluorouridine 5'-phosphotransferase | 5-Fluorouridine + ATP ⇌ 5-Fluorouridine monophosphate + ADP + H+ | cytosol | 2.7.1.48 | lje:BUE77_02765 | -

Genes: lje:BUE77_02860, lje:BUE77_06095, lje:BUE77_01600, lpp:lpp2859, lje:BUE77_04325, sagp:V193_04415, lje:BUE77_02765, atm:ANT_25940, sdv:BN159_3649, lje:BUE77_02690

Subsystem: Drug metabolism - other enzymes